beta-Lactam resistance - Halobacillus amylolyticus
KEGG pathway hamy01501
Organism: Halobacillus amylolyticus (Prokaryotes > Bacteria > Bacilli > Halobacillus)
The steps and any description are KEGG's general ones. This genome's genes are matched to them by orthology.
Class: Human Diseases > Drug resistance: antimicrobial

Interactions and regulation (reference wiring, genes placed by orthology):
* bla inhibits beta-Lactam antibiotics.
* beta-Lactam antibiotics inhibits MUO15_02960 [mrcA], MUO15_20560 [pbp1b], MUO15_06815 [pbp2A] and the complex of MUO15_17060 [acrB] + MUO15_17055 [acrA].
* beta-Lactam antibiotics indirectly activates MUO15_06490 [oppA] group (MUO15_06490 [oppA], MUO15_14240 [oppA], MUO15_06485 [oppB], MUO15_06480 [oppC], MUO15_06470 [oppF]).
* beta-Lactam antibiotics activates MUO15_11000 [blaR1].
* MUO15_11000 [blaR1] inhibits blaI.
* blaI represses expression of bla.
* MUO15_06490 [oppA] group indirectly activates MUO15_12995 [nagZ].
* MUO15_12995 [nagZ] indirectly inhibits blaI.

Genes:
* MUO15_12995: glycoside hydrolase family 3 protein [K01207; EC 3.2.1.52]
* MUO15_06490: peptide ABC transporter substrate-binding protein [K15580]
* MUO15_14240: peptide ABC transporter substrate-binding protein [K15580]
* MUO15_06485: ABC transporter permease [K15581]
* MUO15_06480: ABC transporter permease subunit [K15582]
* MUO15_06470: ATP-binding cassette domain-containing protein [K10823]
* MUO15_11000: BlaR1 family beta-lactam sensor/signal transducer [K02172]
* blaI (MUO15_10995): penicillinase repressor BlaI [K02171]
* bla (MUO15_11005): class [K17836; EC 3.5.2.6]
* MUO15_17055: efflux RND transporter periplasmic adaptor subunit [K03585]
* MUO15_17060: efflux RND transporter permease subunit [K18138]
* MUO15_02960: PBP1A family penicillin-binding protein [K05366; EC 2.4.99.28, 3.4.16.4]
* MUO15_20560: penicillin-binding protein [K03693]
* MUO15_06815: PBP1A family penicillin-binding protein [K12555; EC 2.4.99.28, 3.4.16.4]

Modules complete in this genome:
* beta-Lactam resistance, Bla system (M00627)
